Alanine and aspartate metabolism in Vibrio splendidus
Subsystem of Vibrio_splendidus_S52_bc47_testmultiplegenomes (TheMEMOLab/SalmonMicrobialGenomeAtlas_SMGA), a genome-scale metabolic model of Vibrio splendidus. It holds 12 reactions and 16 genes.

1. N-Acetyl-L-Aspartate Amidohydrolase (NACASPAH), EC 3.5.1.14, 3.5.1.15
   N-acetyl-L-aspartate(2-) + H2O → Acetate + L-aspartate  (cytosol)
   Genes: Vibrio_splendidus_S52_bc47__testmultiplegenomes.RAST.CDS.2835

2. Argininosuccinate Synthase (ARGSS), EC 6.3.4.5
   L-aspartate + ATP + L-citrulline → AMP + N(omega)-(L-Arginino)succinate + H+ + Diphosphate  (cytosol)
   Genes: Vibrio_splendidus_S52_bc47__testmultiplegenomes.RAST.CDS.1289

3. Argininosuccinate Lyase (ARGSL), EC 4.3.2.1
   N(omega)-(L-Arginino)succinate ⇌ L-arginine + Fumarate  (cytosol)
   Genes: Vibrio_splendidus_S52_bc47__testmultiplegenomes.RAST.CDS.1290

4. Asparagine Synthase (Glutamine-Hydrolysing) (ASNS1), EC 6.3.5.4
   L-aspartate + ATP + L-glutamine + H2O → AMP + L-asparagine + L-glutamate + H+ + Diphosphate  (cytosol)
   Genes: Vibrio_splendidus_S52_bc47__testmultiplegenomes.RAST.CDS.1884 or Vibrio_splendidus_S52_bc47__testmultiplegenomes.RAST.CDS.864

5. L-Asparagine Amidohydrolase / Cyanoamino Acid Metabolism / Nitrogen Metabolism Ec:3.5.1.1 Ec:3.5.1.38 (r0127)
   L-asparagine + H2O → L-aspartate + Ammonium  (cytosol)
   Genes: Vibrio_splendidus_S52_bc47__testmultiplegenomes.RAST.CDS.1976

6. L-aspartate 4-carboxy-lyase (L-alanine-forming) irreversible (ASP4DCi)
   L-aspartate + H+ → L-alanine + CO2  (cytosol)
   Genes: Vibrio_splendidus_S52_bc47__testmultiplegenomes.RAST.CDS.3711

7. Alanine glyoxylate aminotransferase (irreversible) (AGTi), EC 2.6.1.44
   L-alanine + glyoxylate → Glycine + Pyruvate  (cytosol)
   Genes: Vibrio_splendidus_S52_bc47__testmultiplegenomes.RAST.CDS.724

8. Alanine dehydrogenase (EC 1.4.1.1) (ALAD_R)
   L-alanine + H2O + NAD+ ⇌ H+ + NADH + Ammonium + Pyruvate  (cytosol)
   Genes: Vibrio_splendidus_S52_bc47__testmultiplegenomes.RAST.CDS.3120

9. Alanine Racemase (ALAR), EC 5.1.1.1
   L-alanine ⇌ D-alanine  (cytosol)
   Genes: Vibrio_splendidus_S52_bc47__testmultiplegenomes.RAST.CDS.745

10. D-alanine--D-alanine ligase (EC 6.3.2.4) (ALAALA)
   2 D-alanine + ATP → ADP + D-Alanyl-D-alanine + H+ + phosphate  (cytosol)
   Genes: Vibrio_splendidus_S52_bc47__testmultiplegenomes.RAST.CDS.3468

11. L-aspartase (ASPT), EC 4.3.1.1
   L-aspartate → Fumarate + Ammonium  (cytosol)
   Genes: Vibrio_splendidus_S52_bc47__testmultiplegenomes.RAST.CDS.1255

12. Aspartate Transaminase (ASPTA), EC 2.6.1.1
   2-Oxoglutarate + L-aspartate ⇌ L-glutamate + Oxaloacetate  (cytosol)
   Genes: Vibrio_splendidus_S52_bc47__testmultiplegenomes.RAST.CDS.4171 or (Vibrio_splendidus_S52_bc47__testmultiplegenomes.RAST.CDS.2957 or Vibrio_splendidus_S52_bc47__testmultiplegenomes.RAST.CDS.3501 or Vibrio_splendidus_S52_bc47__testmultiplegenomes.RAST.CDS.4243)